One subsystem of EMBL GEMs Ensifer adhaerens Casida A, a genome-scale metabolic model of Ensifer adhaerens Casida A: 16 reactions and 23 genes.
The model file names no subsystems; reactions are grouped by the subsystem or pathway that their identifiers have in BiGG, VMH, KEGG or MetaCyc, so a group may be only a fragment of its pathway.

1. Allantoate amidinohydrolase  reversible, EC 3.5.3.4
   Allantoate + H2O <=> (-)-Ureidoglycolate + Urea  (cytosol)
   Genes: alc

2. Phosphoribosylpyrophosphate synthetase, EC 2.7.6.1
   ATP + Alpha-D-Ribose 5-phosphate <=> AMP + H+ + 5-Phospho-alpha-D-ribose 1-diphosphate  (cytosol)
   Genes: FA04_RS12020 or FA04_RS03145

3. ATP phosphoribosyltransferase, EC 2.4.2.17
   ATP + 5-Phospho-alpha-D-ribose 1-diphosphate => Diphosphate + 1-(5-Phosphoribosyl)-ATP  (cytosol)
   Genes: hisG

4. Phosphoribosyl-ATP pyrophosphatase, EC 3.6.1.31
   H2O + 1-(5-Phosphoribosyl)-ATP => H+ + Diphosphate + 1-(5-Phosphoribosyl)-AMP  (cytosol)
   Genes: FA04_RS18005

5. Phosphoribosyl-AMP cyclohydrolase, EC 3.5.4.19
   H2O + 1-(5-Phosphoribosyl)-AMP => 1-(5-Phosphoribosyl)-5-[(5-phosphoribosylamino)methylideneamino]imidazole-4-carboxamide  (cytosol)
   Genes: hisI or FA04_RS18005

6. 1-(5-phosphoribosyl)-5-[(5-phosphoribosylamino)methylideneamino)imidazole-4-carboxamide isomerase, EC 5.3.1.16
   1-(5-Phosphoribosyl)-5-[(5-phosphoribosylamino)methylideneamino]imidazole-4-carboxamide <=> 5-[(5-phospho-1-deoxyribulos-1-ylamino)methylideneamino]-1-(5-phosphoribosyl)imidazole-4-carboxamide  (cytosol)
   Genes: hisA

7. Imidazole-glycerol-3-phosphate synthase, EC 4.1.3.-
   L-Glutamine + 5-[(5-phospho-1-deoxyribulos-1-ylamino)methylideneamino]-1-(5-phosphoribosyl)imidazole-4-carboxamide => 5-Amino-1-(5-Phospho-D-ribosyl)imidazole-4-carboxamide + D-erythro-1-(Imidazol-4-yl)glycerol 3-phosphate + L-Glutamate + H+  (cytosol)
   Genes: hisH and hisF

8. Imidazoleglycerol-phosphate dehydratase, EC 4.2.1.19
   D-erythro-1-(Imidazol-4-yl)glycerol 3-phosphate => H2O + 3-(Imidazol-4-yl)-2-oxopropyl phosphate  (cytosol)
   Genes: hisB

9. Histidinol-phosphate transaminase, EC 2.6.1.9
   L-Glutamate + 3-(Imidazol-4-yl)-2-oxopropyl phosphate => 2-Oxoglutarate + L-Histidinol phosphate  (cytosol)
   Genes: hisC or FA04_RS03915

10. Histidinol-phosphatase, EC 3.1.3.15
   H2O + L-Histidinol phosphate => L-Histidinol + Phosphate  (cytosol)
   Genes: hisB or FA04_RS15085

11. Histidinol dehydrogenase, EC 1.1.1.23
   H2O + L-Histidinol + 2 NAD+ => 3 H+ + L-Histidine + 2 NADH  (cytosol)
   Genes: hisD

12. Histidase r, EC 4.3.1.3
   L-Histidine => Ammonium + Urocanate  (cytosol)
   Genes: FA04_RS11385 or hutH or FA04_RS27135 or FA04_RS14355

13. Urocanase, EC 4.2.1.49
   H2O + Urocanate => 4-Imidazolone-5-propanoate  (cytosol)
   Genes: FA04_RS11360 or hutU

14. Imidazolonepropionase, EC 3.5.2.7
   H2O + 4-Imidazolone-5-propanoate => H+ + N-Formimidoyl-L-glutamate  (cytosol)
   Genes: hutI

15. FORGLUIH, EC 3.5.3.13
   2 H+ + H2O + N-Formimidoyl-L-glutamate => Ammonia + N-Formyl-L-glutamate  (cytosol)
   Genes: hutF

16. N-Formyl-L-glutamate amidohydrolase, EC 3.5.1.68
   H2O + N-Formyl-L-glutamate => Formate + L-Glutamate + 2 H+  (cytosol)
   Genes: hutG

Subsystem: Histidine metabolism